Regulon: LOC104216570 targets
Species: Nicotiana sylvestris
Database: PlantRegMap

Genes with the motif in their promoter (400):
LOC104210346, LOC104210845, LOC104211182, LOC104211210, LOC104211216, LOC104211319, LOC104211346, LOC104211563, LOC104211604, LOC104211720, LOC104211821, LOC104211967, LOC104212007, LOC104212095, LOC104212181, LOC104212216, LOC104212266, LOC104212447, LOC104212531, LOC104212617, LOC104212618, LOC104212815, LOC104213114, LOC104213358, LOC104213453,
LOC104213646, LOC104213659, LOC104213810, LOC104214404, LOC104214607, LOC104214610, LOC104214662, LOC104214702, LOC104214703, LOC104214761, LOC104214849, LOC104214875, LOC104215059, LOC104215070, LOC104215319, LOC104215448, LOC104215599, LOC104215750, LOC104215886, LOC104215946, LOC104215981, LOC104216078, LOC104216116, LOC104216229, LOC104216352,
LOC104216366, LOC104216592, LOC104216618, LOC104216708, LOC104216715, LOC104216773, LOC104216842, LOC104216917, LOC104216928, LOC104217004, LOC104217312, LOC104217387, LOC104217749, LOC104217765, LOC104217897, LOC104217908, LOC104218155, LOC104218165, LOC104218191, LOC104218625, LOC104218805, LOC104218828, LOC104218829, LOC104219133, LOC104219517,
LOC104219604, LOC104219622, LOC104219637, LOC104219650, LOC104220066, LOC104220146, LOC104220360, LOC104220373, LOC104220416, LOC104220528, LOC104220530, LOC104220538, LOC104220959, LOC104221012, LOC104221129, LOC104221279, LOC104221321, LOC104221369, LOC104221503, LOC104221849, LOC104221981, LOC104221993, LOC104222042, LOC104222043, LOC104222099,
LOC104222214, LOC104222226, LOC104222301, LOC104222348, LOC104222383, LOC104222774, LOC104222800, LOC104222906, LOC104223067, LOC104223110, LOC104223185, LOC104223461, LOC104223509, LOC104223516, LOC104223551, LOC104223660, LOC104223662, LOC104223731, LOC104223808, LOC104223907, LOC104223971, LOC104224045, LOC104224133, LOC104224192, LOC104224322,
LOC104224535, LOC104224706, LOC104224736, LOC104224756, LOC104225000, LOC104225014, LOC104225148, LOC104225310, LOC104225432, LOC104225450, LOC104225627, LOC104225736, LOC104226073, LOC104226106, LOC104226213, LOC104226214, LOC104226307, LOC104226325, LOC104226398, LOC104226402, LOC104226428, LOC104226714, LOC104226866, LOC104226902, LOC104226906,
LOC104226959, LOC104227026, LOC104227076, LOC104227337, LOC104227357, LOC104227444, LOC104227458, LOC104227635, LOC104227894, LOC104228228, LOC104228229, LOC104228382, LOC104228384, LOC104228434, LOC104228511, LOC104228647, LOC104228705, LOC104228761, LOC104228997, LOC104229166, LOC104229280, LOC104229288, LOC104229420, LOC104229450, LOC104229670,
LOC104229886, LOC104229966, LOC104229977, LOC104230062, LOC104230229, LOC104230254, LOC104230262, LOC104230381, LOC104230411, LOC104230423, LOC104230612, LOC104230650, LOC104230929, LOC104231071, LOC104231084, LOC104231126, LOC104231131, LOC104231184, LOC104231217, LOC104231243, LOC104231290, LOC104231304, LOC104231311, LOC104231317, LOC104231408,
LOC104231596, LOC104231625, LOC104231682, LOC104231845, LOC104231887, LOC104231991, LOC104232206, LOC104232392, LOC104232454, LOC104232460, LOC104232477, LOC104232483, LOC104232550, LOC104232783, LOC104232829, LOC104233106, LOC104233386, LOC104233566, LOC104233686, LOC104233888, LOC104234127, LOC104234367, LOC104234373, LOC104234402, LOC104234431,
LOC104234441, LOC104234606, LOC104234797, LOC104234970, LOC104235074, LOC104235151, LOC104235156, LOC104235242, LOC104235265, LOC104235361, LOC104235420, LOC104235454, LOC104235545, LOC104235590, LOC104235880, LOC104235922, LOC104235947, LOC104236095, LOC104236236, LOC104236249, LOC104236443, LOC104236517, LOC104236551, LOC104236651, LOC104236720,
LOC104236811, LOC104236886, LOC104236959, LOC104237020, LOC104237172, LOC104237480, LOC104237482, LOC104237490, LOC104237564, LOC104237621, LOC104237739, LOC104237859, LOC104237880, LOC104237881, LOC104237886, LOC104237978, LOC104238001, LOC104238055, LOC104238113, LOC104238171, LOC104238189, LOC104238215, LOC104238375, LOC104238381, LOC104238385,
LOC104238463, LOC104238661, LOC104238994, LOC104239094, LOC104239207, LOC104239244, LOC104239415, LOC104239573, LOC104239574, LOC104239587, LOC104239657, LOC104239743, LOC104239846, LOC104239898, LOC104240077, LOC104240226, LOC104240339, LOC104240353, LOC104240432, LOC104240565, LOC104240614, LOC104240991, LOC104241193, LOC104241208, LOC104241291,
LOC104241330, LOC104241363, LOC104241531, LOC104241679, LOC104241940, LOC104241985, LOC104242015, LOC104242037, LOC104242082, LOC104242108, LOC104242148, LOC104242272, LOC104242302, LOC104242496, LOC104242596, LOC104242620, LOC104242768, LOC104242892, LOC104242926, LOC104242978, LOC104242982, LOC104243099, LOC104243186, LOC104243254, LOC104243260,
LOC104243324, LOC104243384, LOC104243586, LOC104243661, LOC104243912, LOC104244109, LOC104244185, LOC104244211, LOC104244367, LOC104244504, LOC104244535, LOC104244620, LOC104244655, LOC104244706, LOC104244842, LOC104244882, LOC104244898, LOC104245027, LOC104245039, LOC104245302, LOC104245330, LOC104245358, LOC104245429, LOC104245449, LOC104245607,
LOC104245890, LOC104246092, LOC104246301, LOC104246366, LOC104246473, LOC104246604, LOC104246682, LOC104246777, LOC104246783, LOC104247099, LOC104247103, LOC104247125, LOC104247143, LOC104247209, LOC104247265, LOC104247311, LOC104247438, LOC104247490, LOC104247607, LOC104247678, LOC104247913, LOC104248070, LOC104248228, LOC104248353, LOC104248395,
LOC104248568, LOC104248707, LOC104248750, LOC104248800, LOC104248808, LOC104248820, LOC104248888, LOC104248912, LOC104248956, LOC104249254, LOC104249270, LOC104249311, LOC104249319, LOC104249330, LOC104249537, LOC104249740, LOC104249947, LOC104249949, LOC104249977, LOC104250102, LOC104250167, TRNAA-AGC, TRNAP-CGG, TRNAS-AGA, TRNAV-UAC
